Organism: Aegilops tauschii subsp. strangulata. Proteins placed by automatic annotation (unreviewed entries).

Sub-pathway: (S)-allantoin from urate
Step 1 of 3: factor independent urate hydroxylase (EC 1.7.3.3). Genes: LOC109743862 (A0A453FZM7)
  urate + O2 + H2O = 5-hydroxyisourate + H2O2 [RHEA:21368]

Not placed at a step:
Other members. Genes: LOC109743862 (A0A453FZN3)

Pathway: urate degradation (purine metabolism) in Aegilops tauschii subsp. strangulata.
